# Nitrogen metabolism - Varroa jacobsoni
KEGG pathway vja00910
Organism: Varroa jacobsoni (Eukaryotes > Animals > other Arthropods > Chelicerates)
The steps and any description are KEGG's general ones. This genome's genes are matched to them by orthology.
Class: Metabolism > Energy metabolism

Reactions
  Ammonia => L-Glutamine. ATP + L-Glutamate + Ammonia <=> ADP + Orthophosphate + L-Glutamine (R00253, EC 6.3.1.2). Catalysed by glutamine synthetase: 111268612, 111272410, 111267416.
  L-Glutamate <=> Ammonia. L-Glutamate + NAD+ + H2O <=> 2-Oxoglutarate + Ammonia + NADH + H+ (R00243, EC 1.4.1.3). Catalysed by glutamate dehydrogenase (NAD(P)+): Gdh (111271996).
  L-Glutamate <=> Ammonia. L-Glutamate + NADP+ + H2O <=> 2-Oxoglutarate + Ammonia + NADPH + H+ (R00248, EC 1.4.1.3). Catalysed by glutamate dehydrogenase (NAD(P)+): Gdh.
  L-Glutamine => L-Glutamate. 2 L-Glutamate + NAD+ <=> L-Glutamine + 2-Oxoglutarate + NADH + H+ (R00093, EC 1.4.1.14). Catalysed by glutamate synthase (NADH): 111272506.
  CO2 => HCO3-. HCO3- + H+ <=> CO2 + H2O (R10092, EC 4.2.1.1). Catalysed by carbonic anhydrase: 111264780, 111265601, 111266345; carbonic anhydrase 2: 111272193; carbonic anhydrase 4: 111265769.
